Cysteine and methionine metabolism in Citrobacter sedlakii
Subsystem of 67826.48 (emmamglass/ProbioticsAndWomensHealth), a genome-scale metabolic model of Citrobacter sedlakii. It holds 34 reactions and 47 genes.
The model file names no subsystems; reactions are grouped by the subsystem or pathway that their identifiers have in BiGG, VMH, KEGG or MetaCyc, so a group may be only a fragment of its pathway.
The model names genes by KEGG entries, such as rha:RHA1_ro05440. These are probably homologs, not this organism's own genes.

1. Serine Acetyltransferase (rxn27109_c), EC 2.3.1.30
   Acetyl-CoA + L-Serine ⇌ CoA + O-Acetyl-L-serine  (cytosol)
   Genes: rha:RHA1_ro05440 or bsym:CIT39_05030 or ecle:ECNIH2_01410

2. O3-Acetyl-L-serine acetate-lyase (adding hydrogen sulfide) (rxn02246_c), EC 2.5.1.47, 2.5.1.48
   H2S2O3 + O-Acetyl-L-serine ⇌ Acetate + S-sulfocysteine + H+  (cytosol)
   Genes: see:SNSL254_A2634

3. Cysteine Synthase (rxn32343_c), EC 2.5.1.47, 2.5.1.65
   H2S + O-Acetyl-L-serine → Acetate + L-Cysteine  (cytosol)
   Genes: cro:ROD_05021 or cama:F384_13410 or chel:AL346_18105 or pfla:Pflav_073950

4. CGT (rxn34671_c), EC 2.6.1.1, 2.6.1.3
   Mercaptopyruvate + L-Glutamate ⇌ 2-Oxoglutarate + L-Cysteine  (cytosol)
   Genes: pmut:DPM13_18890 or cro:ROD_09971

5. L-Cysteate:2-oxoglutarate aminotransferase (rxn33740_c), EC 2.6.1.1
   L-Cysteate + 2-Oxoglutarate ⇌ 3-Sulfopyruvate + L-Glutamate  (cytosol)
   Genes: pmut:DPM13_18890 or cro:ROD_09971

6. 3-Sulfino-L-Alanine:2-Oxoglutarate Aminotransferase (rxn33295_c), EC 2.6.1.1
   3-Sulfinoalanine + 2-Oxoglutarate ⇌ 3-Sulfinopyruvate + L-Glutamate  (cytosol)
   Genes: pmut:DPM13_18890 or cro:ROD_09971

7. 2-keto-4-methylthiobutyrate transamination (rxn32249_c), EC 2.6.1.5, 2.6.1.57
   4-methylthio 2-oxobutyrate + L-Glutamate ⇌ 2-Oxoglutarate + L-Methionine  (cytosol)
   Genes: cfar:CI104_23330

8. L-methionine:oxidized-thioredoxin S-oxidoreductase (rxn06077_c), EC 1.8.4.13, 1.8.4.14
   H2O + L-Methionine + trdox ⇌ L-Methionine S-oxide + trdrd  (cytosol)
   Genes: cfq:C2U38_13940

9. L-Methionine methanethiol-lyase (deaminating) (rxn30731_c), EC 4.4.1.11
   H2O + L-Methionine → MTTL + NH3 + 2-Oxobutyrate  (cytosol)
   Genes: cbi:CLJ_B0032

10. 5-Methyltetrahydrofolate:L-homocysteine S-methyltransferase (rxn35345_c), EC 2.1.1.13
   Homocysteine + 5-Methyltetrahydrofolate ⇌ L-Methionine + Tetrahydrofolate  (cytosol)
   Genes: daa:AKL17_2636 or caf:AL524_04875

11. Methionine Adenosyltransferase (rxn28979_c), EC 2.5.1.6
   H2O + ATP + L-Methionine → Phosphate + PPi + S-Adenosyl-L-methionine + H+  (cytosol)
   Genes: cro:ROD_50471

12. DNA (cytosine-5-)-methyltransferase (rxn35283_c), EC 2.1.1.37
   DNA cytosine + S-Adenosyl-L-methionine ⇌ DNA 5-methylcytosine + S-Adenosyl-homocysteine + H+  (cytosol)
   Genes: sgq:SGLAD_v1c04160 or amij:EQM06_00700 or plh:VT85_23895 or eun:pUMNK88_112 or echg:FY206_05140 or dit:C3V38_08255 or cama:F384_09560 or ecoo:ECRM13514_5820

13. S-Adenosyl-L-homocysteine homocysteinylribohydrolase (rxn00143_c), EC 3.2.2.9
   H2O + S-Adenosyl-homocysteine ⇌ S-Ribosylhomocysteine + Adenine  (cytosol)
   Genes: cro:ROD_01631

14. 5'-methylthioadenosine nucleosidase (rxn30734_c), EC 3.2.2.16, 3.2.2.9
   H2O + 5-Methylthioadenosine ⇌ 5-Methylthio-D-ribose + Adenine  (cytosol)
   Genes: cro:ROD_01631

15. S-(5-deoxy-D-ribos-5-yl)-L-homocysteine homocysteine-lyase[(4S)-4,5-dihydroxypentan-2,3-dione-forming] (rxn14169_c), EC 4.4.1.21
   S-Ribosylhomocysteine → N-(3-Oxododecanoyl)homoserine lactone + Homocysteine  (cytosol)
   Genes: cyo:CD187_05530

16. S-Adenosyl-L-methionine:L-homocysteine S-methyltransferase (rxn00452_c), EC 2.1.1.10
   S-Adenosyl-L-methionine + Homocysteine → L-Methionine + S-Adenosyl-homocysteine + H+  (cytosol)
   Genes: cko:CKO_02822

17. 5-Methyltetrahydropteroyltriglutamate---Homocysteine S-Methyltransferase (rxn35284_c), EC 2.1.1.14
   5-Methyltetrahydropteroyltri-L-glutamate + Homocysteine → Tetrahydropteroyltri-L-glutamate + L-Methionine  (cytosol)
   Genes: cama:F384_06875 or ern:BFV67_21165

18. Adenosylmethionine Decarboxylase (rxn32132_c), EC 4.1.1.50
   S-Adenosyl-L-methionine + H+ → CO2 + S-Adenosylmethioninamine  (cytosol)
   Genes: caf:AL524_21820

19. Putrescine Aminopropyltransferase (rxn28988_c), EC 2.5.1.16
   S-Adenosylmethioninamine + Putrescine ⇌ 5-Methylthioadenosine + H+ + Spermidine  (cytosol)
   Genes: cro:ROD_01321

20. S-Adenosylmethioninamine:Spermidine 3-Aminopropyltransferase (rxn34576_c), EC 2.5.1.16, 2.5.1.22
   Spermine + H+ + 5-Methylthioadenosine ⇌ Spermidine + S-Adenosylmethioninamine  (cytosol)
   Genes: cro:ROD_01321

21. (R)-2-hydroxyacid:NAD+ oxidoreductase (rxn04934_c), EC 1.1.1.272, 1.1.1.337
   (2R)-3-Sulfolactate + NAD ⇌ NADH + H+ + 3-Sulfopyruvate  (cytosol)
   Genes: cama:F384_17770

22. L-Cysteine Hydrogen-Sulfide-Lyase (Deaminating; Pyruvate-Forming) (rxn33352_c), EC 4.1.99.1, 4.4.1.1, 4.4.1.28
   H2O + L-Cysteine → NH3 + Pyruvate + H+ + H2S  (cytosol)
   Genes: cama:F384_25185 or cro:ROD_48281 or cfar:CI104_12550 or mvu:Metvu_0638

23. 3-Mercaptopyruvate:cyanide sulfurtransferase (rxn02229_c), EC 2.8.1.2
   Sulfite + Mercaptopyruvate ⇌ Pyruvate + H2S2O3  (cytosol)
   Genes: frc:KX01_414 or cfar:CI104_18575 or ipo:Ilyop_2771

24. L-Cystine L-Cysteine-Lyase (Deaminating) (rxn01735_c), EC 4.4.1.1, 4.4.1.8
   L-Cystine + H2O ⇌ Thiocysteine + NH3 + Pyruvate  (cytosol)
   Genes: cama:F384_25185 or cro:ROD_48281 or cfar:CI104_12550

25. O-Acetyl-L-Homoserine:Hydrogen Sulfide S-(3-Amino-3-Carboxypropyl)Transferase (rxn35281_c), EC 2.5.1.49, 4.2.99.10
   H2S + O-Acetyl-L-homoserine → Acetate + Homocysteine  (cytosol)
   Genes: mgy:MGMSRv2__0393

26. O-Acetyl-L-Homoserine Succinate-Lyase (Adding Cysteine) (rxn33298_c), EC 2.5.1.48
   L-Cysteine + O-Acetyl-L-homoserine → Acetate + H+ + Cystathionine  (cytosol)
   Genes: cyo:CD187_22975

27. O-Succinylhomoserine (Thiol)-Lyase (rxn28045_c), EC 2.5.1.48, 4.2.99.9
   L-Cysteine + O-Succinyl-L-homoserine → Succinate + H+ + (2R)-2-azaniumyl-4-{[(2R)-2-azaniumyl-2-carboxylatoethyl]sulfanyl}butanoate  (cytosol)
   Genes: cyo:CD187_22975

28. Beta-cystathionase (rxn30634_c), EC 4.4.1.8
   (2R)-2-azaniumyl-4-{[(2R)-2-azaniumyl-2-carboxylatoethyl]sulfanyl}butanoate + H2O → Homocysteine + NH3 + Pyruvate  (cytosol)
   Genes: cama:F384_25185 or cro:ROD_48281 or cfar:CI104_12550

29. Homoserine O-Succinyltransferase (rxn33981_c), EC 2.3.1.46
   Succinyl-CoA + L-Homoserine → O-Succinyl-L-homoserine + CoA  (cytosol)
   Genes: cko:CKO_03907

30. METBALT-RXN (rxn27994_c), EC 2.5.1.48, 4.3.1.-
   H2O + O-Succinyl-L-homoserine → NH3 + Succinate + H+ + 2-Oxobutyrate  (cytosol)
   Genes: cyo:CD187_22975

31. Acetyl-CoA:L-homoserine O-acetyltransferase (rxn01303_c), EC 2.3.1.31
   Acetyl-CoA + L-Homoserine → O-Acetyl-L-homoserine + CoA  (cytosol)
   Genes: cko:CKO_03907

32. L-Serine hydro-lyase (deaminating) (rxn00426_c), EC 4.3.1.17
   L-Serine ⇌ Dehydroalanine + H2O  (cytosol)
   Genes: cro:ROD_28371 or cyo:CD187_10145 or cko:CKO_04512

33. D-Cysteine Desulfhydrase (rxn32748_c), EC 4.4.1.15
   D-Cysteine + H2O → NH3 + Pyruvate + H+ + H2S  (cytosol)
   Genes: cpar:CUC49_10305

34. 5-Methylthio-5-deoxy-D-ribose-1-phosphate ketol-isomerase (rxn03057_c), EC 5.3.1.23
   methylthioribose-1-phosphate ⇌ methylthioribulose-1-phosphate  (cytosol)
   Genes: sali:L593_07800

Genes: see:SNSL254_A2634, rha:RHA1_ro05440, bsym:CIT39_05030, ecle:ECNIH2_01410, cro:ROD_05021, cama:F384_13410, chel:AL346_18105, pfla:Pflav_073950, sgq:SGLAD_v1c04160, amij:EQM06_00700, plh:VT85_23895, eun:pUMNK88_112, echg:FY206_05140, dit:C3V38_08255, cama:F384_09560, ecoo:ECRM13514_5820, pmut:DPM13_18890, cro:ROD_09971, frc:KX01_414, cfar:CI104_18575, ipo:Ilyop_2771, cama:F384_25185, cro:ROD_48281, cfar:CI104_12550, mvu:Metvu_0638, cko:CKO_02822, cro:ROD_01321, cfq:C2U38_13940, cko:CKO_03907, cro:ROD_01631, cro:ROD_28371, cyo:CD187_10145, cko:CKO_04512, cama:F384_17770, cbi:CLJ_B0032, caf:AL524_21820, cama:F384_06875, ern:BFV67_21165, cyo:CD187_22975, cpar:CUC49_10305, daa:AKL17_2636, caf:AL524_04875, sali:L593_07800, mgy:MGMSRv2__0393, cfar:CI104_23330, cyo:CD187_05530, cro:ROD_50471